One subsystem of EMBL GEMs Rhodococcus yunnanensis NBRC 103083, a genome-scale metabolic model of Rhodococcus yunnanensis NBRC 103083: 50 reactions and 33 genes.
The model file names no subsystems; reactions are grouped by the subsystem or pathway that their identifiers have in BiGG, VMH, KEGG or MetaCyc, so a group may be only a fragment of its pathway.

1. Acyl-CoA dehydrogenase (butanoyl-CoA), EC 1.3.99.3
   Butanoyl-CoA + FAD ⇌ Crotonoyl-CoA + FADH2  (cytosol)
   Genes: WP_072801533.1 or WP_072801561.1 or WP_072802856.1 or WP_072803121.1 or WP_072803306.1 or WP_072803698.1 or WP_072805382.1 or WP_072806265.1 or WP_072807050.1

2. 3-hydroxyacyl-CoA dehydratase (3-hydroxybutanoyl-CoA), EC 4.2.1.55
   (S)-3-Hydroxybutanoyl-CoA ⇌ Crotonoyl-CoA + H2O  (cytosol)
   Genes: WP_072801966.1 or WP_072803191.1 or WP_072803218.1 or WP_072807053.1 or WP_072807321.1 or WP_072807431.1 or WP_084727243.1 or WP_084727961.1

3. Acyl-CoA dehydrogenase (hexanoyl-CoA), EC 1.3.99.3
   FAD + Hexanoyl-CoA (n-C6:0CoA) ⇌ FADH2 + Trans-Hex-2-enoyl-CoA  (cytosol)
   Genes: WP_072801533.1 or WP_072801561.1 or WP_072802856.1 or WP_072803121.1 or WP_072803306.1 or WP_072803698.1 or WP_072805382.1 or WP_072806265.1 or WP_072807050.1

4. 3-hydroxyacyl-CoA dehydratase (3-hydroxyhexanoyl-CoA), EC 4.2.1.74
   (S)-3-Hydroxyhexanoyl-CoA ⇌ H2O + Trans-Hex-2-enoyl-CoA  (cytosol)
   Genes: WP_072801966.1 or WP_072803191.1 or WP_072803218.1 or WP_072807053.1 or WP_072807321.1 or WP_072807431.1 or WP_084727243.1 or WP_084727961.1

5. Acyl-CoA dehydrogenase (octanoyl-CoA), EC 1.3.99.3
   FAD + Octanoyl-CoA (n-C8:0CoA) ⇌ FADH2 + Trans-Oct-2-enoyl-CoA  (cytosol)
   Genes: WP_072801533.1 or WP_072801561.1 or WP_072802856.1 or WP_072803121.1 or WP_072803306.1 or WP_072803698.1 or WP_072805382.1 or WP_072806265.1

6. 3-hydroxyacyl-CoA dehydratase (3-hydroxyoctanoyl-CoA), EC 4.2.1.74
   (S)-3-Hydroxyoctanoyl-CoA ⇌ H2O + Trans-Oct-2-enoyl-CoA  (cytosol)
   Genes: WP_072801966.1 or WP_072803191.1 or WP_072803218.1 or WP_072807053.1 or WP_072807321.1 or WP_072807431.1 or WP_084727243.1 or WP_084727961.1

7. Acyl-CoA dehydrogenase (dodecanoyl-CoA), EC 1.3.99.3
   Dodecanoyl-CoA (n-C12:0CoA) + FAD → Trans-Dodec-2-enoyl-CoA + FADH2  (cytosol)
   Genes: WP_072801533.1 or WP_072801561.1 or WP_072802856.1 or WP_072803121.1 or WP_072803306.1 or WP_072803698.1 or WP_072805382.1 or WP_072806265.1

8. 3-hydroxyacyl-CoA dehydratase (3-hydroxydodecanoyl-CoA), EC 4.2.1.74
   (S)-3-Hydroxydodecanoyl-CoA ⇌ Trans-Dodec-2-enoyl-CoA + H2O  (cytosol)
   Genes: WP_072801966.1 or WP_072803191.1 or WP_072803218.1 or WP_072807053.1 or WP_072807321.1 or WP_072807431.1 or WP_084727243.1 or WP_084727961.1

9. Acyl-CoA dehydrogenase (tetradecanoyl-CoA), EC 1.3.99.3
   FAD + Tetradecanoyl-CoA (n-C14:0CoA) ⇌ FADH2 + Trans-Tetradec-2-enoyl-CoA  (cytosol)
   Genes: WP_072801533.1 or WP_072801561.1 or WP_072802856.1 or WP_072803121.1 or WP_072803306.1 or WP_072803698.1 or WP_072805382.1 or WP_072806265.1

10. 3-cis-2-trans-enoyl-CoA isomerase, EC 5.3.3.8
   Tetradecenoyl-CoA (n-C14:1CoA) ⇌ Trans-Tetradec-2-enoyl-CoA  (cytosol)
   Genes: WP_072801966.1 or WP_072803191.1 or WP_072803218.1 or WP_072807321.1 or WP_072807431.1 or WP_084727243.1 or WP_084727961.1

11. 3-hydroxyacyl-CoA dehydratase (3-hydroxytetradecanoyl-CoA), EC 4.2.1.74
   (S)-3-Hydroxytetradecanoyl-CoA ⇌ H2O + Trans-Tetradec-2-enoyl-CoA  (cytosol)
   Genes: WP_072801966.1 or WP_072803191.1 or WP_072803218.1 or WP_072807053.1 or WP_072807321.1 or WP_072807431.1 or WP_084727243.1 or WP_084727961.1

12. Acyl-CoA dehydrogenase (octadecanoyl-CoA)
   FAD + Stearoyl-CoA (n-C18:0CoA) ⇌ FADH2 + Trans-Octadec-2-enoyl-CoA  (cytosol)
   Genes: WP_072801533.1 or WP_072801561.1 or WP_072802856.1 or WP_072803121.1 or WP_072803306.1 or WP_072803698.1 or WP_072805382.1 or WP_072806265.1

13. 3-cis-2-trans-enoyl-CoA isomerase, EC 5.3.3.8
   Octadecenoyl-CoA (n-C18:1CoA) ⇌ Trans-Octadec-2-enoyl-CoA  (cytosol)
   Genes: WP_072801966.1 or WP_072803191.1 or WP_072803218.1 or WP_072807321.1 or WP_072807431.1 or WP_084727243.1 or WP_084727961.1

14. 3-hydroxyacyl-CoA dehydratase (3-hydroxyoctadecanoyl-CoA), EC 4.2.1.134
   (S)-3-Hydroxyoctadecanoyl-CoA ⇌ H2O + Trans-Octadec-2-enoyl-CoA  (cytosol)
   Genes: WP_072801966.1 or WP_072803191.1 or WP_072803218.1 or WP_072807321.1 or WP_072807431.1 or WP_084727243.1 or WP_084727961.1

15. 3-cis-2-trans-enoyl-CoA isomerase, EC 5.3.3.8
   Hexadecenoyl-CoA (n-C16:1CoA) ⇌ Trans-Hexadec-2-enoyl-CoA  (cytosol)
   Genes: WP_072801966.1 or WP_072803191.1 or WP_072803218.1 or WP_072807321.1 or WP_072807431.1 or WP_084727243.1 or WP_084727961.1

16. Acyl-CoA dehydrogenase (hexadecanoyl-CoA), EC 1.3.99.3
   FAD + Palmitoyl-CoA (n-C16:0CoA) ⇌ FADH2 + Trans-Hexadec-2-enoyl-CoA  (cytosol)
   Genes: WP_072801533.1 or WP_072801561.1 or WP_072802856.1 or WP_072803121.1 or WP_072803306.1 or WP_072803698.1 or WP_072805382.1 or WP_072806265.1

17. 3-hydroxyacyl-CoA dehydratase (3-hydroxyhexadecanoyl-CoA), EC 4.2.1.74
   (S)-3-Hydroxyhexadecanoyl-CoA ⇌ H2O + Trans-Hexadec-2-enoyl-CoA  (cytosol)
   Genes: WP_072801966.1 or WP_072803191.1 or WP_072803218.1 or WP_072807053.1 or WP_072807321.1 or WP_072807431.1 or WP_084727243.1 or WP_084727961.1

18. Acetyl-CoA C-acetyltransferase, EC 2.3.1.9
   2 Acetyl-CoA ⇌ Acetoacetyl-CoA + CoA  (cytosol)
   Genes: WP_072801537.1 or WP_072801701.1 or WP_072802505.1 or WP_072803818.1 or WP_072804948.1 or WP_072805851.1 or WP_072805911.1 or WP_072806281.1 or WP_072807463.1

19. 3-hydroxyacyl-CoA dehydrogenase (acetoacetyl-CoA), EC 1.1.1.35
   Acetoacetyl-CoA + H+ + NADH ⇌ (S)-3-Hydroxybutanoyl-CoA + NAD+  (cytosol)
   Genes: WP_072801966.1 or WP_072803051.1

20. 3-hydroxyacyl-CoA dehydrogenase (acetoacetyl-CoA), EC 1.1.1.35
   (S)-3-Hydroxybutanoyl-CoA + NAD+ → Acetoacetyl-CoA + H+ + NADH  (cytosol)
   Genes: WP_072801649.1 or WP_072801966.1

21. 3-ketoacyl-CoA thiolase, EC 2.3.1.9
   Acetoacetyl-CoA + CoA → 2 Acetyl-CoA  (cytosol)
   Genes: WP_072804948.1 or WP_072806281.1

22. Acetyl-CoA C-acyltransferase (butanoyl-CoA) (r), EC 2.3.1.9
   Acetyl-CoA + Butanoyl-CoA ⇌ 3-Oxohexanoyl-CoA + CoA  (cytosol)
   Genes: WP_072801537.1 or WP_072804948.1 or WP_072805851.1 or WP_072806281.1 or WP_072807463.1

23. 3-hydroxyacyl-CoA dehydrogenase (3-oxohexanoyl-CoA), EC 1.1.1.35
   3-Oxohexanoyl-CoA + H+ + NADH ⇌ (S)-3-Hydroxyhexanoyl-CoA + NAD+  (cytosol)
   Genes: WP_072801966.1 or WP_072803051.1

24. 3-hydroxyacyl-CoA dehydrogenase (3-oxohexanoyl-CoA), EC 1.1.1.35
   (S)-3-Hydroxyhexanoyl-CoA + NAD+ → 3-Oxohexanoyl-CoA + H+ + NADH  (cytosol)
   Genes: WP_072801649.1 or WP_072801966.1

25. Acetyl-CoA C-acyltransferase (hexanoyl-CoA) (r), EC 2.3.1.9
   Acetyl-CoA + Hexanoyl-CoA (n-C6:0CoA) ⇌ 3-Oxooctanoyl-CoA + CoA  (cytosol)
   Genes: WP_072801537.1 or WP_072804948.1 or WP_072805851.1 or WP_072806281.1 or WP_072807463.1

26. 3-hydroxyacyl-CoA dehydrogenase (3-oxooctanoyl-CoA), EC 1.1.1.35
   3-Oxooctanoyl-CoA + H+ + NADH ⇌ (S)-3-Hydroxyoctanoyl-CoA + NAD+  (cytosol)
   Genes: WP_072801966.1 or WP_072803051.1

27. 3-hydroxyacyl-CoA dehydrogenase (3-oxooctanoyl-CoA), EC 1.1.1.35
   (S)-3-Hydroxyoctanoyl-CoA + NAD+ → 3-Oxooctanoyl-CoA + H+ + NADH  (cytosol)
   Genes: WP_072801649.1 or WP_072801966.1

28. Acetyl-CoA C-acyltransferase (octanoyl-CoA) (r), EC 2.3.1.9
   Acetyl-CoA + Octanoyl-CoA (n-C8:0CoA) ⇌ 3-Oxodecanoyl-CoA + CoA  (cytosol)
   Genes: WP_072801537.1 or WP_072804948.1 or WP_072805851.1 or WP_072806281.1 or WP_072807463.1

29. 3-hydroxyacyl-CoA dehydrogenase (3-oxodecanoyl-CoA), EC 1.1.1.35
   3-Oxodecanoyl-CoA + H+ + NADH ⇌ (S)-3-Hydroxydecanoyl-CoA + NAD+  (cytosol)
   Genes: WP_072801966.1 or WP_072803051.1

30. 3-hydroxyacyl-CoA dehydratase (3-hydroxydecanoyl-CoA), EC 4.2.1.74
   (S)-3-Hydroxydecanoyl-CoA ⇌ Trans-Dec-2-enoyl-CoA + H2O  (cytosol)
   Genes: WP_072801966.1 or WP_072803191.1 or WP_072803218.1 or WP_072807053.1 or WP_072807321.1 or WP_072807431.1 or WP_084727243.1 or WP_084727961.1

31. Acyl-CoA dehydrogenase (decanoyl-CoA), EC 1.3.99.3
   Decanoyl-CoA (n-C10:0CoA) + FAD ⇌ Trans-Dec-2-enoyl-CoA + FADH2  (cytosol)
   Genes: WP_072801533.1 or WP_072801561.1 or WP_072802856.1 or WP_072803121.1 or WP_072803306.1 or WP_072803698.1 or WP_072805382.1 or WP_072806265.1

32. 3-hydroxyacyl-CoA dehydrogenase (3-oxodecanoyl-CoA), EC 1.1.1.35
   (S)-3-Hydroxydecanoyl-CoA + NAD+ → 3-Oxodecanoyl-CoA + H+ + NADH  (cytosol)
   Genes: WP_072801649.1 or WP_072801966.1

33. Acetyl-CoA C-acyltransferase (dodecanoyl-CoA) (r), EC 2.3.1.9
   Acetyl-CoA + Dodecanoyl-CoA (n-C12:0CoA) ⇌ 3-Oxotetradecanoyl-CoA + CoA  (cytosol)
   Genes: WP_072801537.1 or WP_072804948.1 or WP_072805851.1 or WP_072806281.1 or WP_072807463.1

34. 3-hydroxyacyl-CoA dehydrogenase (3-oxotetradecanoyl-CoA), EC 1.1.1.35
   3-Oxotetradecanoyl-CoA + H+ + NADH ⇌ (S)-3-Hydroxytetradecanoyl-CoA + NAD+  (cytosol)
   Genes: WP_072801966.1 or WP_072803051.1

35. 3-hydroxyacyl-CoA dehydrogenase (3-oxotetradecanoyl-CoA), EC 1.1.1.35
   (S)-3-Hydroxytetradecanoyl-CoA + NAD+ → 3-Oxotetradecanoyl-CoA + H+ + NADH  (cytosol)
   Genes: WP_072801649.1 or WP_072801966.1

36. Acetyl-CoA C-acyltransferase (tetradecanoyl-CoA) (r), EC 2.3.1.9
   Acetyl-CoA + Tetradecanoyl-CoA (n-C14:0CoA) ⇌ 3-Oxohexadecanoyl-CoA + CoA  (cytosol)
   Genes: WP_072801537.1 or WP_072804948.1 or WP_072805851.1 or WP_072806281.1 or WP_072807463.1

37. 3-hydroxyacyl-CoA dehydrogenase (3-oxohexadecanoyl-CoA), EC 1.1.1.35
   3-Oxohexadecanoyl-CoA + H+ + NADH ⇌ (S)-3-Hydroxyhexadecanoyl-CoA + NAD+  (cytosol)
   Genes: WP_072801966.1 or WP_072803051.1

38. 3-hydroxyacyl-CoA dehydrogenase (3-oxohexadecanoyl-CoA), EC 1.1.1.35
   (S)-3-Hydroxyhexadecanoyl-CoA + NAD+ → 3-Oxohexadecanoyl-CoA + H+ + NADH  (cytosol)
   Genes: WP_072801649.1 or WP_072801966.1

39. Acetyl-CoA acyltransferase (hexadecanoyl-CoA), (r)
   3-Oxooctadecanoyl-CoA + CoA ⇌ Acetyl-CoA + Palmitoyl-CoA (n-C16:0CoA)  (cytosol)
   Genes: WP_072801537.1 or WP_072804948.1 or WP_072806281.1 or WP_072807463.1

40. Acetyl-CoA carboxylase, EC 6.4.1.2
   Acetyl-CoA + ATP + Bicarbonate → ADP + H+ + Malonyl-CoA + Phosphate  (cytosol)
   Genes: (WP_072805317.1 and WP_072806032.1) or (WP_072806032.1 and WP_072806699.1)

41. Malonyl-CoA-ACP transacylase, EC 2.3.1.86
   Acyl carrier protein + Malonyl-CoA ⇌ CoA + Malonyl-[acyl-carrier protein]  (cytosol)
   Genes: WP_072802380.1

42. Beta-ketoacyl-ACP synthase, EC 2.3.1.86
   Acetyl-ACP + H+ + Malonyl-[acyl-carrier protein] → Acyl carrier protein + Acetoacetyl-ACP + CO2  (cytosol)
   Genes: WP_072805888.1

43. Acetyl-CoA ACP transacylase, EC 2.3.1.86
   Acyl carrier protein + Acetyl-CoA ⇌ Acetyl-ACP + CoA  (cytosol)
   Genes: WP_072805888.1

44. Beta-ketoacyl-ACP synthase (2), EC 2.3.1.180
   Acetyl-CoA + H+ + Malonyl-[acyl-carrier protein] → Acetoacetyl-ACP + CO2 + CoA  (cytosol)
   Genes: WP_072805888.1

45. Malonyl-ACP decarboxylase, EC 4.1.1.87
   H+ + Malonyl-[acyl-carrier protein] → Acetyl-ACP + CO2  (cytosol)
   Genes: WP_072805888.1

46. Acetyl-CoA C-acyltransferase (decanoyl-CoA) (r), EC 2.3.1.9
   3-Oxododecanoyl-CoA + CoA → Acetyl-CoA + Decanoyl-CoA (n-C10:0CoA)  (cytosol)
   Genes: WP_072801537.1 or WP_072804948.1 or WP_072805851.1 or WP_072806281.1 or WP_072807463.1

47. 3-hydroxyacyl-CoA dehydrogenase (3-oxododecanoyl-CoA), EC 1.1.1.35
   3-Oxododecanoyl-CoA + H+ + NADH ⇌ (S)-3-Hydroxydodecanoyl-CoA + NAD+  (cytosol)
   Genes: WP_072801966.1 or WP_072803051.1

48. 3-hydroxyacyl-CoA dehydrogenase (3-oxododecanoyl-CoA), EC 1.1.1.35
   (S)-3-Hydroxydodecanoyl-CoA + NAD+ → 3-Oxododecanoyl-CoA + H+ + NADH  (cytosol)
   Genes: WP_072801649.1 or WP_072801966.1

49. 3-hydroxyacyl-CoA dehydrogenase (3-oxooctadecanoyl-CoA), peroxisomal, EC 1.1.1.35
   3-Oxooctadecanoyl-CoA + H+ + NADH ⇌ (S)-3-Hydroxyoctadecanoyl-CoA + NAD+  (cytosol)
   Genes: WP_072801966.1 or WP_072803051.1

50. 3-hydroxyacyl-CoA dehydrogenase (3-oxooctadecanoyl-CoA), EC 1.1.1.35
   (S)-3-Hydroxyoctadecanoyl-CoA + NAD+ → 3-Oxooctadecanoyl-CoA + H+ + NADH  (cytosol)
   Genes: WP_072801966.1

Subsystem: Membrane Lipid Metabolism